Arginine biosynthesis - Arcanobacterium pinnipediorum
KEGG pathway apii00220
Organism: Arcanobacterium pinnipediorum (Prokaryotes > Bacteria > Actinomycetota > Arcanobacterium)
Genes are placed on KEGG's reference pathway by orthology. The organism may not use every step.
Class: Metabolism > Amino acid metabolism

Reactions
  N-Acetyl-L-glutamate 5-semialdehyde => N-Acetylornithine. N-Acetylornithine + 2-Oxoglutarate <=> N-Acetyl-L-glutamate 5-semialdehyde + L-Glutamate (R02283, EC 2.6.1.11). Catalysed by acetylornithine/N-succinyldiaminopimelate aminotransferase: NG665_04830.
  Ammonia => L-Glutamine. ATP + L-Glutamate + Ammonia <=> ADP + Orthophosphate + L-Glutamine (R00253, EC 6.3.1.2). Catalysed by glutamine synthetase: NG665_03705, glnA (NG665_03720).
  L-Glutamine => Carbamoyl phosphate. 2 ATP + L-Glutamine + HCO3- + H2O <=> 2 ADP + Orthophosphate + L-Glutamate + Carbamoyl phosphate (R00575, EC 6.3.5.5). Catalysed by carbamoyl-phosphate synthase large subunit: carB (NG665_05140).
  L-Glutamate <=> Ammonia. L-Glutamate + NADP+ + H2O <=> 2-Oxoglutarate + Ammonia + NADPH + H+ (R00248, EC 1.4.1.4). Catalysed by glutamate dehydrogenase (NADP+): gdhA (NG665_00865).
  L-Glutamine => Ammonia. L-Glutamine + H2O <=> L-Glutamate + Ammonia (R00256, EC 6.3.5.5). Catalysed by carbamoyl-phosphate synthase large subunit: carB.
  2-Oxoglutarate => L-Glutamate. L-Aspartate + 2-Oxoglutarate <=> Oxaloacetate + L-Glutamate (R00355, EC 2.6.1.1). Catalysed by aspartate aminotransferase: NG665_06880.
